Cytokinins-O-glucoside biosynthesis

Organism: Brassica juncea
Source: Plant Reactome R-BJU-1119473; GO: cytokinin biosynthetic process (GO:0009691)

Inferred computationally, by protein orthology, from the curated rice pathway; names of forms and residue numbers follow that pathway's proteins.

Parent pathway: Hormone signaling, transport, and metabolism

Steps (the source gives no order):

(1) trans-zeatin+UDP-D-glucose->trans-zeatin-O-glucoside+UDP
Reaction: trans-zeatin + UDP-Glc -> trans-zeatin-O-glucoside + UDP
Compartment: cytosol
Catalysed by: Trans-zeatin O-beta-D-glucosyltransferase, trans-zeatin O-beta-D-glucosyltransferase activity (EC 2.4.1.203)
Where:
  UDP-Glc = UDP-alpha-D-glucose(2-)
  Trans-zeatin O-beta-D-glucosyltransferase = any of Homologues of UDP-glucoronosyl and UDP-glucosyl transferase domain containing protein (LOC_OS07G13770.1), Homologues of cytokinin-N-glucosyltransferase (LOC_OS07G13800.1), Homologues of cytokinin-N-glucosyltransferase 1 (LOC_OS03G60960.1), Homologues of cytokinin-N-glucosyltransferase 1 (LOC_OS07G13634.1), Homologues of cytokinin-O-glucosyltransferase 2 (LOC_OS04G25800.1)
  Homologues of UDP-glucoronosyl and UDP-glucosyl transferase domain containing protein (LOC_OS07G13770.1) = any of BjuA07g19120S, BjuB02g45180S, BjuB08g44310S, BjuB06g35690S, BjuB06g10250S, BjuB06g35700S
  Homologues of cytokinin-N-glucosyltransferase (LOC_OS07G13800.1) = any of BjuA03g35080S, BjuB02g45160S, BjuA07g19120S, BjuB02g45180S, BjuB08g44310S, BjuB06g10250S, BjuB06g35690S, BjuB08g35770S, BjuB05g30430S, BjuB06g35700S
  Homologues of cytokinin-N-glucosyltransferase 1 (LOC_OS03G60960.1) = any of BjuA03g35080S, BjuA07g19120S, BjuB02g45160S, BjuB02g45180S, BjuB08g44310S, BjuB06g10250S, BjuB06g35690S, BjuB08g35770S, BjuB05g30430S, BjuB06g35700S, BjuB08g13180S
  Homologues of cytokinin-N-glucosyltransferase 1 (LOC_OS07G13634.1) = any of BjuA03g35080S, BjuB02g45160S, BjuA07g19120S, BjuB02g45180S, BjuB08g44310S, BjuB02g13080S, BjuB06g35690S, BjuB06g10250S, BjuB08g35770S, BjuB05g30430S, BjuB06g35700S, BjuB08g13180S
  Homologues of cytokinin-O-glucosyltransferase 2 (LOC_OS04G25800.1) = any of BjuA01g23200S, BjuB08g10320S, BjuA06g27130S, BjuB05g23410S

(2) dihydrozeatin+UDP-D-glucose->dihydrozeatin-O-glucoside+UDP
Reaction: dihydrozeatin + UDP-Glc -> dihydrozeatin-O-glucoside + UDP
Compartment: cytosol
Catalysed by: Trans-zeatin O-beta-D-glucosyltransferase, glycosyltransferase activity (EC 2.4)

(3) cis-zeatin+UDP-D-glucose->cis-zeatin-O-glucoside+UDP
Reaction: cis-zeatin + UDP-Glc -> cis-zeatin-O-glucoside + UDP
Compartment: cytosol
Catalysed by: Cis-zeatin O-beta-D-glucosyltransferase, cis-zeatin O-beta-D-glucosyltransferase activity (EC 2.4.1.215)
Where:
  Cis-zeatin O-beta-D-glucosyltransferase = any of Homologues of cytokinin-N-glucosyltransferase 1 (LOC_OS03G60960.1), Homologues of cytokinin-N-glucosyltransferase 1 (LOC_OS07G13634.1), Homologues of cytokinin-O-glucosyltransferase 2 (LOC_OS04G25800.1)

(4) dihydrozeatin-9-N-glucoside+UDP-D-glucose->dihydrozeatin-9-N-glucoside-O-glucoside+UDP
Reaction: dihydrozeatin-9-N-glucoside + UDP-Glc -> dihydrozeatin-9-N-glucoside-O-glucoside + UDP
Compartment: cytosol
Catalysed by: Trans-zeatin O-beta-D-glucosyltransferase, glycosyltransferase activity (EC 2.4)
Where:
  dihydrozeatin-9-N-glucoside = 9-(alpha-D-glucosyl)dihydrozeatin

Participating genes (16): BjuA01g23200S, BjuA03g35080S, BjuA06g27130S, BjuA07g19120S, BjuB02g13080S, BjuB02g45160S, BjuB02g45180S, BjuB05g23410S, BjuB05g30430S, BjuB06g10250S, BjuB06g35690S, BjuB06g35700S, BjuB08g10320S, BjuB08g13180S, BjuB08g35770S, BjuB08g44310S